Amino acids and related molecules in Atopococcus tabaci DSM 17538
Subsystem of EMBL GEMs Atopococcus tabaci DSM 17538, a genome-scale metabolic model of Atopococcus tabaci DSM 17538. It holds 7 reactions and 2 genes.
The model file names no subsystems; reactions are grouped by the subsystem or pathway that their identifiers have in BiGG, VMH, KEGG or MetaCyc, so a group may be only a fragment of its pathway.

reaction | equation | compartment | EC | gene rule | PMID
ORNTAC_1: Ornithine transacetylase | N2-Acetyl-L-ornithine + L-Glutamate <=> N-Acetyl-L-glutamate + L Ornithine | cytosol | 2.3.1.35 | - | -
OCBT_1: Ornithine carbamoyltransferase | Carbamoyl phosphate + L Ornithine <=> L-Citrulline + H+ + Phosphate | cytosol | 2.1.3.3 | - | -
SHSL3: O succinylhomoserine lyase  methanethiol | O-Succinyl-L-homoserine + Methanethiol => H+ + L-Methionine + Succinate | cytosol | 4.2.99.9 | - | -
METSR_R2: L methionine R oxide  H2O2 | Hydrogen peroxide + L-Methionine => H2O + L methionine R oxide | cytosol | - | WP_028274678.1 | -
METSR_R1: L methionine R oxide reductase  trdrd | Reduced thioredoxin + L methionine R oxide => H2O + L-Methionine + Oxidized thioredoxin | cytosol | - | WP_028274678.1 | -
METSR_S2: L methionine S oxide reductase  H2O2 | Hydrogen peroxide + L-Methionine => H2O + L Methionine S oxide | cytosol | - | WP_028274780.1 | -
METSR_S1: L methionine S oxide reductase  trdrd | Reduced thioredoxin + L Methionine S oxide => H2O + L-Methionine + Oxidized thioredoxin | cytosol | 1.8.4.13, 1.8.4.14 | WP_028274780.1 | -

Genes: WP_028274678.1, WP_028274780.1